Riboflavin metabolism - Enterobacter cancerogenus
KEGG pathway ecan00740
Organism: Enterobacter cancerogenus (Prokaryotes > Bacteria > Enterobacteria > Enterobacter)
The steps and any description are KEGG's general ones. This genome's genes are matched to them by orthology.
Class: Metabolism > Metabolism of cofactors and vitamins

[Riboflavin biosynthesis, plants and bacteria, GTP => riboflavin/FMN/FAD (module M00125, complete in this genome)]
Step 1: GTP => 2,5-Diamino-6-(5-phospho-D-ribosylamino)pyrimidin-4(3H)-one. GTP + 4 H2O <=> Formate + 2,5-Diamino-6-(5-phospho-D-ribosylamino)pyrimidin-4(3H)-one + 2 Orthophosphate (R00425, EC 3.5.4.25). Catalysed by GTP cyclohydrolase II: ribA (CWI88_10470).
Step 2: 2,5-Diamino-6-(5-phospho-D-ribosylamino)pyrimidin-4(3H)-one => 5-Amino-6-(5'-phosphoribosylamino)uracil. 2,5-Diamino-6-(5-phospho-D-ribosylamino)pyrimidin-4(3H)-one + H2O <=> 5-Amino-6-(5'-phosphoribosylamino)uracil + Ammonia (R03459, EC 3.5.4.26). Catalysed by diaminohydroxyphosphoribosylaminopyrimidine deaminase / 5-amino-6-(5-phosphoribosylamino)uracil reductase: CWI88_17450.
Step 3: 5-Amino-6-(5'-phosphoribosylamino)uracil => 5-Amino-6-(5'-phospho-D-ribitylamino)uracil. 5-Amino-6-(5'-phospho-D-ribitylamino)uracil + NADP+ <=> 5-Amino-6-(5'-phosphoribosylamino)uracil + NADPH + H+ (R03458, EC 1.1.1.193). Catalysed by diaminohydroxyphosphoribosylaminopyrimidine deaminase / 5-amino-6-(5-phosphoribosylamino)uracil reductase: CWI88_17450.
Step 4: 5-Amino-6-(5'-phospho-D-ribitylamino)uracil => 5-Amino-6-(1-D-ribitylamino)uracil. 5-Amino-6-(5'-phospho-D-ribitylamino)uracil + H2O <=> 5-Amino-6-(1-D-ribitylamino)uracil + Orthophosphate (R07280, EC 3.1.3.104). Catalysed by FMN hydrolase / 5-amino-6-(5-phospho-D-ribitylamino)uracil phosphatase: CWI88_15135; FMN hydrolase / 5-amino-6-(5-phospho-D-ribitylamino)uracil phosphatase: CWI88_21845.
Step 5: New starting compound: D-Ribulose 5-phosphate => L-3,4-Dihydroxybutan-2-one 4-phosphate. D-Ribulose 5-phosphate <=> L-3,4-Dihydroxybutan-2-one 4-phosphate + Formate (R07281, EC 4.1.99.12). Catalysed by 3,4-dihydroxy 2-butanone 4-phosphate synthase: ribB (CWI88_03180).
Step 6: 5-Amino-6-(1-D-ribitylamino)uracil + L-3,4-Dihydroxybutan-2-one 4-phosphate => 6,7-Dimethyl-8-(D-ribityl)lumazine. 5-Amino-6-(1-D-ribitylamino)uracil + L-3,4-Dihydroxybutan-2-one 4-phosphate <=> 6,7-Dimethyl-8-(D-ribityl)lumazine + 2 H2O + Orthophosphate (R04457, EC 2.5.1.78). Catalysed by 6,7-dimethyl-8-ribityllumazine synthase: CWI88_17445.
Step 7: 6,7-Dimethyl-8-(D-ribityl)lumazine => Riboflavin. 2 6,7-Dimethyl-8-(D-ribityl)lumazine <=> Riboflavin + 5-Amino-6-(1-D-ribitylamino)uracil (R00066, EC 2.5.1.9). Catalysed by riboflavin synthase: CWI88_12890.
Step 8: Riboflavin => FMN. ATP + Riboflavin <=> ADP + FMN (R00549, EC 2.7.1.26). Catalysed by riboflavin kinase / FMN adenylyltransferase: CWI88_18830.
Step 9: FMN => FAD. ATP + FMN <=> Diphosphate + FAD (R00161, EC 2.7.7.2). Catalysed by riboflavin kinase / FMN adenylyltransferase: CWI88_18830.

[Further reactions]
FMN => Riboflavin. FMN + H2O <=> Riboflavin + Orthophosphate (R00548, EC 3.1.3.102, 3.1.3.2). Catalysed by acid phosphatase (class B): aphA (CWI88_01510); FMN hydrolase / 5-amino-6-(5-phospho-D-ribitylamino)uracil phosphatase: CWI88_15135; FMN hydrolase / 5-amino-6-(5-phospho-D-ribitylamino)uracil phosphatase: CWI88_21845.
Riboflavin => Reduced riboflavin. Reduced riboflavin + NADP+ <=> Riboflavin + NADPH + H+ (R05707, EC 1.5.1.41). Catalysed by NAD(P)H-flavin reductase: CWI88_21660.
FMN => Reduced FMN. Reduced FMN + NAD+ <=> FMN + NADH + H+ (R05705, EC 1.5.1.36, 1.5.1.41). Catalysed by flavin reductase (NADH): hpaC (CWI88_19300); NAD(P)H-flavin reductase: CWI88_21660.
Dimethylallyl phosphate + Reduced FMN => Prenylated FMNH2. Dimethylallyl phosphate + Reduced FMN <=> Prenylated FMNH2 + Orthophosphate (R11225, EC 2.5.1.129). Catalysed by flavin prenyltransferase: CWI88_04710, CWI88_06630.
FMN => Reduced FMN. Reduced FMN + NADP+ <=> FMN + NADPH + H+ (R05706, EC 1.5.1.38). Catalysed by FMN reductase: CWI88_14530.
Riboflavin => Reduced riboflavin. Reduced riboflavin + NAD+ <=> Riboflavin + NADH + H+ (R09750, EC 1.5.1.36, 1.5.1.41). Catalysed by flavin reductase (NADH): hpaC; NAD(P)H-flavin reductase: CWI88_21660.
FAD => FADH2. FADH2 + NAD+ <=> FAD + NADH + H+ (R09748, EC 1.5.1.36). Catalysed by flavin reductase (NADH): hpaC.
Dimethylallyl diphosphate => Dimethylallyl phosphate. Dimethylallyl diphosphate + H2O <=> Dimethylallyl phosphate + Orthophosphate (R12896, EC 3.6.1.-). Catalysed by ADP-ribose diphosphatase: CWI88_03230; phosphatase NudJ: CWI88_13675.
Prenol => Dimethylallyl phosphate. Prenol + ATP <=> Dimethylallyl phosphate + ADP (R12897, EC 2.7.1.-). Catalysed by hydroxyethylthiazole kinase: CWI88_07620.

[Modules complete in this genome]
Riboflavin biosynthesis, plants and bacteria, GTP => riboflavin/FMN/FAD (M00125)
